A KEGG organism pathway
Organism: Pleurocapsa sp. PCC 7327 (Prokaryotes > Bacteria > Cyanobacteriota > Pleurocapsa)
The steps and any description are KEGG's general ones. This genome's genes are matched to them by orthology.

Reaction sequence 1 (genes listed for only part of it):
1. 5-Phospho-alpha-D-ribose 1-diphosphate <=> 1-(5-Phospho-D-ribosyl)-ATP. 1-(5-Phospho-D-ribosyl)-ATP + Diphosphate <=> ATP + 5-Phospho-alpha-D-ribose 1-diphosphate (R01071, EC 2.4.2.17). Catalysed by ATP phosphoribosyltransferase: Ple7327_4610; ATP phosphoribosyltransferase regulatory subunit: Ple7327_4298.
2. 1-(5-Phospho-D-ribosyl)-ATP => Phosphoribosyl-AMP. 1-(5-Phospho-D-ribosyl)-ATP + H2O <=> Phosphoribosyl-AMP + Diphosphate (R04035, EC 3.6.1.31). Catalysed by phosphoribosyl-AMP cyclohydrolase / phosphoribosyl-ATP pyrophosphohydrolase: Ple7327_3441.
3. Phosphoribosyl-AMP => 5-(5-Phospho-D-ribosylaminoformimino)-1-(5-phosphoribosyl)-imidazole-4-carboxamide. Phosphoribosyl-AMP + H2O <=> 5-(5-Phospho-D-ribosylaminoformimino)-1-(5-phosphoribosyl)-imidazole-4-carboxamide (R04037, EC 3.5.4.19). Catalysed by phosphoribosyl-AMP cyclohydrolase: Ple7327_3853; phosphoribosyl-AMP cyclohydrolase / phosphoribosyl-ATP pyrophosphohydrolase: Ple7327_3441.
4. 5-(5-Phospho-D-ribosylaminoformimino)-1-(5-phosphoribosyl)-imidazole-4-carboxamide <=> N-(5'-Phospho-D-1'-ribulosylformimino)-5-amino-1-(5''-phospho-D-ribosyl)-4-imidazolecarboxamide (R04640, EC 5.3.1.16). Catalysed by phosphoribosylformimino-5-aminoimidazole carboxamide ribotide isomerase: Ple7327_2925.
5. N-(5'-Phospho-D-1'-ribulosylformimino)-5-amino-1-(5''-phospho-D-ribosyl)-4-imidazolecarboxamide => D-erythro-1-(Imidazol-4-yl)glycerol 3-phosphate. N-(5'-Phospho-D-1'-ribulosylformimino)-5-amino-1-(5''-phospho-D-ribosyl)-4-imidazolecarboxamide + L-Glutamine <=> D-erythro-1-(Imidazol-4-yl)glycerol 3-phosphate + 1-(5'-Phosphoribosyl)-5-amino-4-imidazolecarboxamide + L-Glutamate (R04558, EC 4.3.2.10). Catalysed by imidazole glycerol-phosphate synthase subunit HisF: Ple7327_2966; imidazole glycerol-phosphate synthase subunit HisH: Ple7327_2600.
6. D-erythro-1-(Imidazol-4-yl)glycerol 3-phosphate => 3-(Imidazol-4-yl)-2-oxopropyl phosphate. D-erythro-1-(Imidazol-4-yl)glycerol 3-phosphate <=> 3-(Imidazol-4-yl)-2-oxopropyl phosphate + H2O (R03457, EC 4.2.1.19). Catalysed by imidazoleglycerol-phosphate dehydratase: Ple7327_3342.
7. 3-(Imidazol-4-yl)-2-oxopropyl phosphate <=> L-Histidinol phosphate. L-Histidinol phosphate + 2-Oxoglutarate <=> 3-(Imidazol-4-yl)-2-oxopropyl phosphate + L-Glutamate (R03243, EC 2.6.1.9). Catalysed by histidinol-phosphate aminotransferase: Ple7327_4575.
8. L-Histidinol phosphate => L-Histidinol. Reaction R03013. No gene is listed for this step.
9. L-Histidinol => L-Histidinal. L-Histidinol + NAD+ <=> L-Histidinal + NADH + H+ (R03012, EC 1.1.1.23). Catalysed by histidinol dehydrogenase: Ple7327_4002, Ple7327_4126.
10. L-Histidinal => L-Histidine. L-Histidinal + H2O + NAD+ <=> L-Histidine + NADH + H+ (R01163, EC 1.1.1.23). Catalysed by histidinol dehydrogenase: Ple7327_4002, Ple7327_4126.

Further reactions:
  L-Histidine => Hercynine. L-Histidine + 3 S-Adenosyl-L-methionine + H+ <=> Hercynine + 3 S-Adenosyl-L-homocysteine (R01169, EC 2.1.1.44). Catalysed by L-histidine Nalpha-methyltransferase: Ple7327_4010.
  N-Methylhistamine => Methylimidazole acetaldehyde. N-Methylhistamine + H2O + Oxygen <=> Methylimidazole acetaldehyde + Ammonia + Hydrogen peroxide (R04674, EC 1.4.3.4). Catalysed by monoamine oxidase: Ple7327_2725.

Name of this pathway: Histidine metabolism - Pleurocapsa sp. PCC 7327
KEGG pathway plp00340
Class: Metabolism > Amino acid metabolism
